# Pentose phosphate pathway - Flavobacterium capsici
KEGG pathway fcj00030
Organism: Flavobacterium capsici (Prokaryotes > Bacteria > Bacteroidota > Flavobacterium)
Genes are placed on KEGG's reference pathway by orthology. The organism may not use every step.
Only part of this genome's gene assignments is listed here.
Class: Metabolism > Carbohydrate metabolism

Pentose phosphate pathway, non-oxidative phase, fructose-6P => ribose-5P (module M00007, complete in this genome):
Step 1: D-Fructose 6-phosphate + D-Glyceraldehyde 3-phosphate <=> D-Erythrose 4-phosphate + D-Xylulose 5-phosphate (R01067, EC 2.2.1.1). Catalysed by transketolase: RN605_01040, RN605_01045.
Step 2: D-Erythrose 4-phosphate + D-Fructose 6-phosphate <=> Sedoheptulose 7-phosphate + D-Glyceraldehyde 3-phosphate. Sedoheptulose 7-phosphate + D-Glyceraldehyde 3-phosphate <=> D-Erythrose 4-phosphate + D-Fructose 6-phosphate (R08575, EC 2.2.1.2). Catalysed by transaldolase: fsa (RN605_06220).
Step 3: Sedoheptulose 7-phosphate + D-Glyceraldehyde 3-phosphate <=> D-Ribose 5-phosphate + D-Xylulose 5-phosphate (R01641, EC 2.2.1.1). Catalysed by transketolase: RN605_01040, RN605_01045.
Step 4: D-Xylulose 5-phosphate <=> D-Ribulose 5-phosphate. D-Ribulose 5-phosphate <=> D-Xylulose 5-phosphate (R01529, EC 5.1.3.1). Catalysed by ribulose-phosphate 3-epimerase: rpe (RN605_07655).
Step 5: D-Ribulose 5-phosphate <=> D-Ribose 5-phosphate. D-Ribose 5-phosphate <=> D-Ribulose 5-phosphate (R01056, EC 5.3.1.6). Catalysed by ribose 5-phosphate isomerase B: rpiB (RN605_10135).

Pentose phosphate pathway (Pentose phosphate cycle) (module M00004, partly present):
Step 1: beta-D-Glucose 6-phosphate => D-Glucono-1,5-lactone 6-phosphate. Reaction R02736 or R10907.
Step 2: D-Glucono-1,5-lactone 6-phosphate => 6-Phospho-D-gluconate. D-Glucono-1,5-lactone 6-phosphate + H2O <=> 6-Phospho-D-gluconate (R02035, EC 3.1.1.31). Catalysed by 6-phosphogluconolactonase: RN605_02030.
Step 3: 6-Phospho-D-gluconate => D-Ribulose 5-phosphate. Reaction R01528 or R10221.
Step 4: D-Ribulose 5-phosphate <=> D-Xylulose 5-phosphate. Reaction R01529 (rpe), as in step 4 of module M00007.
Step 5: From the product of step 3: D-Ribulose 5-phosphate <=> D-Ribose 5-phosphate. Reaction R01056 (rpiB), as in step 5 of module M00007.
Step 6: D-Ribose 5-phosphate + D-Xylulose 5-phosphate <=> Sedoheptulose 7-phosphate + D-Glyceraldehyde 3-phosphate. Reaction R01641 (RN605_01040, RN605_01045), as in step 3 of module M00007.
Step 7: Sedoheptulose 7-phosphate + D-Glyceraldehyde 3-phosphate <=> D-Erythrose 4-phosphate + D-Fructose 6-phosphate. Reaction R08575 (fsa), as in step 2 of module M00007.
Step 8: D-Erythrose 4-phosphate + D-Xylulose 5-phosphate <=> D-Fructose 6-phosphate + D-Glyceraldehyde 3-phosphate. Reaction R01067 (RN605_01040, RN605_01045), as in step 1 of module M00007.
Step 9: D-Fructose 6-phosphate <=> alpha-D-Glucose 6-phosphate. alpha-D-Glucose 6-phosphate <=> D-Fructose 6-phosphate (R13199, EC 5.3.1.9). Catalysed by glucose-6-phosphate isomerase: pgi (RN605_09470).
Step 10: alpha-D-Glucose 6-phosphate <=> beta-D-Glucose 6-phosphate (R02739, EC 5.3.1.9). Catalysed by glucose-6-phosphate isomerase: pgi.

Formaldehyde assimilation, ribulose monophosphate pathway (module M00345, partly present):
Step 1: D-Ribulose 5-phosphate + Formaldehyde <=> D-arabino-Hex-3-ulose 6-phosphate. Reaction R05338.
Step 2: D-arabino-Hex-3-ulose 6-phosphate <=> D-Fructose 6-phosphate. Reaction R05339.
Step 3: D-Fructose 6-phosphate => D-Fructose 1,6-bisphosphate. ATP + D-Fructose 6-phosphate <=> ADP + D-Fructose 1,6-bisphosphate (R00756, EC 2.7.1.11). Catalysed by 6-phosphofructokinase 1: pfkA (RN605_00645).
Step 4: D-Fructose 1,6-bisphosphate <=> D-Glyceraldehyde 3-phosphate. D-Fructose 1,6-bisphosphate <=> Glycerone phosphate + D-Glyceraldehyde 3-phosphate (R01068, EC 4.1.2.13). Catalysed by fructose-bisphosphate aldolase, class II: fbaA (RN605_11935).

Further reactions:
2-Dehydro-3-deoxy-6-phospho-D-gluconate <=> D-Glyceraldehyde 3-phosphate + Pyruvate (R05605, EC 4.1.2.14). Catalysed by 2-dehydro-3-deoxyphosphogluconate aldolase / (4S)-4-hydroxy-2-oxoglutarate aldolase: RN605_00215.
D-Ribose 5-phosphate <=> 5-Phospho-alpha-D-ribose 1-diphosphate. ATP + D-Ribose 5-phosphate <=> AMP + 5-Phospho-alpha-D-ribose 1-diphosphate (R01049, EC 2.7.6.1). Catalysed by ribose-phosphate pyrophosphokinase: RN605_11005.
2-Dehydro-3-deoxy-D-gluconate => 2-Dehydro-3-deoxy-6-phospho-D-gluconate. ATP + 2-Dehydro-3-deoxy-D-gluconate <=> ADP + 2-Dehydro-3-deoxy-6-phospho-D-gluconate (R01541, EC 2.7.1.45). Catalysed by 2-dehydro-3-deoxygluconokinase: RN605_00200, RN605_00205.
D-Fructose 1,6-bisphosphate => D-Fructose 6-phosphate. D-Fructose 1,6-bisphosphate + H2O <=> D-Fructose 6-phosphate + Orthophosphate (R00762, EC 3.1.3.11). Catalysed by fructose-1,6-bisphosphatase I: fbp (RN605_08960).
alpha-D-Glucose 6-phosphate <=> beta-D-Fructose 6-phosphate (R02740, EC 5.3.1.9). Catalysed by glucose-6-phosphate isomerase: pgi.
alpha-D-Ribose 1-phosphate <=> D-Ribose 5-phosphate (R01057, EC 5.4.2.2). Catalysed by phosphoglucomutase: RN605_06685.
2-Deoxy-D-ribose 5-phosphate <=> D-Glyceraldehyde 3-phosphate. 2-Deoxy-D-ribose 5-phosphate <=> D-Glyceraldehyde 3-phosphate + Acetaldehyde (R01066, EC 4.1.2.4). Catalysed by deoxyribose-phosphate aldolase: deoC (RN605_11770).

Modules complete in this genome:
PRPP biosynthesis, ribose-5P => PRPP (M00005)
Pentose phosphate pathway, non-oxidative phase, fructose-6P => ribose-5P (M00007)
Galacturonate degradation, bacteria, galacturonate => pyruvate + glyceraldehyde-3P (M00631)
